23S rRNA modification in Zymomonas mobilis sub mobilis NCIMB 11163

Genome GCF_000024245.1 (Alphaproteobacteria); 6 of 12 orthologous groups present.

- RlmE, 23S rRNA U2552 (ribose-2'-O)-methylase RlmE/FtsJ (COG0293; EC 2.1.1.166): ZA10_RS04340 (WP_011240319.1, 221 aa)
  uridine(2552) in 23S rRNA + S-adenosyl-L-methionine = 2'-O-methyluridine(2552) in 23S rRNA + S-adenosyl-L-homocysteine + H(+)
- RlmH, 23S rRNA pseudoU1915 N3-methylase RlmH (COG1576; EC 2.1.1.177): ZA10_RS07990 (WP_011241413.1, 142 aa)
  pseudouridine(1915) in 23S rRNA + S-adenosyl-L-methionine = N(3)-methylpseudouridine(1915) in 23S rRNA + S-adenosyl-L-homocysteine + H(+)
- RlmK, 23S rRNA G2069 N7-methylase RlmK or C1962 C5-methylase RlmI (COG1092; EC 2.1.1.264): ZA10_RS06430 (WP_012817611.1, 291 aa)
  guanosine(2069) in 23S rRNA + S-adenosyl-L-methionine = N(2)-methylguanosine(2069) in 23S rRNA + S-adenosyl-L-homocysteine + H(+)
- RlmN, 23S rRNA A2503 and tRNA A37 adenine C2-methylase RlmN (COG0820; EC 2.1.1.192): ZA10_RS01435 (WP_012817007.1, 391 aa)
  (1) adenosine(2503) in 23S rRNA + 2 reduced [2Fe-2S]-[ferredoxin] + 2 S-adenosyl-L-methionine = 2-methyladenosine(2503) in 23S rRNA + 5'-deoxyadenosine + L-methionine + 2 oxidized [2Fe-2S]-[ferredoxin] + S-adenosyl-L-homocysteine. (2) adenosine(37) in tRNA + 2 reduced [2Fe-2S]-[ferredoxin] + 2 S-adenosyl-L-methionine = 2-methyladenosine(37) in tRNA + 5'-deoxyadenosine + L-methionine + 2 oxidized [2Fe-2S]-[ferredoxin] + S-adenosyl-L-homocysteine
- RlhA, 23S rRNA C2501 and tRNA U34 5'-hydroxylation protein RlhA/YrrN/YrrO (COG0826): ZA10_RS06250 (WP_012817585.1, 581 aa), ZA10_RS06255 (WP_011241649.1, 317 aa)
- RluA, 23S rRNA- or tRNA-specific pseudouridine synthase RluA (COG0564; EC 5.4.99.28;EC 5.4.99.29): ZA10_RS02710 (WP_011240631.1, 317 aa), ZA10_RS03870 (WP_012817281.1, 219 aa), ZA10_RS04175 (WP_011240351.1, 374 aa)
  uridine(32) in tRNA = pseudouridine(32) in tRNA; uridine(746) in 23S rRNA = pseudouridine(746) in 23S rRNA
Not found in this genome: RlmF (COG3129), RlmJ (COG2961), RlmL (COG0116), RlmM (COG2933), MrnC (COG1939), YhaM (COG3481)
